Pyridoxine 5'-phosphate biosynthesis in Nocardioides piscis

Class: Cofactor biosynthesis. Proteins placed by automatic annotation (unreviewed entries).

Sub-pathway: pyridoxine 5'-phosphate from D-erythrose 4-phosphate
Step 3 of 5: phosphoserine transaminase (EC 2.6.1.52). Genes: serC (G7071_02165, A0A6G7YCQ6)
  4-(phosphooxy)-L-threonine + 2-oxoglutarate = (R)-3-hydroxy-2-oxo-4-phosphooxybutanoate + L-glutamate [RHEA:16573]
  O-phospho-L-serine + 2-oxoglutarate = 3-phosphooxypyruvate + L-glutamate [RHEA:14329]
